LPS lipid A biosynthesis in Halobacillus salinus

Class: Bacterial outer membrane biogenesis. Proteins placed by automatic annotation (unreviewed entries).

Member: glucosamine-1-phosphate N-acetyltransferase (EC 2.3.1.157); UDP-N-acetylglucosamine diphosphorylase (EC 2.7.7.23). Genes: glmU (E4663_19025, A0A4Z0GV85)
  alpha-D-glucosamine 1-phosphate + acetyl-CoA = N-acetyl-alpha-D-glucosamine 1-phosphate + CoA + H(+) [RHEA:13725]
  N-acetyl-alpha-D-glucosamine 1-phosphate + UTP + H(+) = UDP-N-acetyl-alpha-D-glucosamine + diphosphate [RHEA:13509]
